Reactions with no subsystem in Aspergillus coremiiformis (part 5 of 6)
Subsystem of Model Exported from COBRA Toolbox (Chao-NNU/Pan-genome-sacle-metabolic-model-of-Aspergillus), a genome-scale metabolic model of Aspergillus coremiiformis. It holds 1201 reactions and 581 genes.

799. (1.3.1.93)
   (2E)-icosenoyl-CoA + H+ + NADPH(4-) => icosanoyl-CoA(4-) + NADP(3-)  (endoplasmic reticulum)
   Genes: KAE8351757.1

800. very-long-chain acyl-CoA:malonyl-CoA C-acyltransferase (decarboxylating) (2.3.1.199)
   icosanoyl-CoA(4-) + H+ + malonyl-CoA(5-) => 3-oxo-docosanoyl-CoA(4-) + carbon dioxide + coenzyme A(4-)  (endoplasmic reticulum)
   Genes: KAE8355946.1

801. 3-hydroxyacyl-CoA dehydrogenase (1.1.1.35|1.1.1.211), EC 2.3.1.16
   3-oxo-docosanoyl-CoA(4-) + H+ + NADPH(4-) => (3S)-3-hydroxy-docosanoyl-CoA(4-) + NADP(3-)  (endoplasmic reticulum)
   Genes: KAE8349246.1 or KAE8350662.1 or KAE8348834.1

802. enoyl-CoA hydratase (4.2.1.17|4.2.1.74)
   (3S)-3-hydroxy-docosanoyl-CoA(4-) => (2E)-docosenoyl-CoA + water  (endoplasmic reticulum)
   Genes: KAE8353949.1

803. (1.3.1.93)
   (2E)-docosenoyl-CoA + H+ + NADPH(4-) => behenoyl-CoA(4-) + NADP(3-)  (endoplasmic reticulum)
   Genes: KAE8351757.1

804. very-long-chain acyl-CoA:malonyl-CoA C-acyltransferase (decarboxylating) (2.3.1.199)
   behenoyl-CoA(4-) + H+ + malonyl-CoA(5-) => 3-oxo-tetracosanoyl-CoA + carbon dioxide + coenzyme A(4-)  (endoplasmic reticulum)
   Genes: KAE8355946.1

805. 3-hydroxyacyl-CoA dehydrogenase (1.1.1.35|1.1.1.211), EC 2.3.1.16
   3-oxo-tetracosanoyl-CoA + H+ + NADPH(4-) => (R)-3-hydroxy-tetracosanoyl-CoA + NADP(3-)  (endoplasmic reticulum)
   Genes: KAE8349246.1 or KAE8350662.1 or KAE8348834.1

806. enoyl-CoA hydratase (4.2.1.17|4.2.1.74)
   (R)-3-hydroxy-tetracosanoyl-CoA => (2E)-tetracosenoyl-CoA + water  (endoplasmic reticulum)
   Genes: KAE8353949.1

807. (1.3.1.93)
   (2E)-tetracosenoyl-CoA + H+ + NADPH(4-) => NADP(3-) + tetracosanoyl-CoA  (endoplasmic reticulum)
   Genes: KAE8351757.1

808. sterol-4alpha-carboxylate 3-dehydrogenase (1.1.1.170)
   4beta-methylzymosterol-4alpha-carboxylate + NADP(3-) => 3-dehydro-4alpha-methylzymosterol + carbon dioxide + NADPH(4-)  (endoplasmic reticulum)
   Genes: KAE8350425.1

809. 4alpha-methylzymosterol:NADP+ 3-oxidoreductase (1.1.1.270)
   3-dehydro-4alpha-methylzymosterol + H+ + NADPH(4-) => 4alpha-methylzymosterol + NADP(3-)  (endoplasmic reticulum)
   Genes: KAE8355840.1

810. sterol-4alpha-carboxylate 3-dehydrogenase (decarboxylating) (1.1.1.170)
   NADP(3-) + 4alpha-carboxy-5alpha-cholesta-8,24-dien-3beta-ol => carbon dioxide + H+ + NADPH(4-) + zymosterone  (endoplasmic reticulum)
   Genes: KAE8350425.1

811. C3-sterol dehydrogenase (1.1.1.170)
   4alpha-formyl-4beta-methyl-5alpha-cholesta-8,24-dien-3beta-ol + NADPH(4-) + dioxygen => 4beta-methylzymosterol-4alpha-carboxylate + water + NADP(3-)  (endoplasmic reticulum)
   Genes: KAE8350425.1

812. (1.1.1.270)
   H+ + NADPH(4-) + zymosterone <=> NADP(3-) + zymosterol  (endoplasmic reticulum)
   Genes: KAE8355840.1

813. ergosta-5,7,24(28)-trien-3beta-ol,NADPH:oxygen oxidoreductase (22,23-dehydrogenating) (1.14.19.41)
   5,7,24(28)-ergostatrienol + H+ + NADPH(4-) + dioxygen <=> ergosta-5,7,22,24(28)-tetraen-3beta-ol + 2 water + NADP(3-)  (endoplasmic reticulum)
   Genes: KAE8350393.1

814. ergosterol:NADP+ Delta24(24(1))-oxidoreductase (1.3.1.71)
   ergosta-5,7,22,24(28)-tetraen-3beta-ol + H+ + NADPH(4-) => ergosterol + NADP(3-)  (endoplasmic reticulum)
   Genes: KAE8351670.1

815. sterol O-acyltransferase (2.3.1.26)
   acyl-CoA + ergosterol + 2 H+ => coenzyme A(4-) + ergosteryl ester  (endoplasmic reticulum)
   Genes: KAE8352024.1

816. artificial
   2.52112 ergosterol => ergosterol 1 g  (endoplasmic reticulum)

817. artificial
   0.96 ergosterol 1 g + 0.04 zymosterol => sterol  (endoplasmic reticulum)

818. sterol O-acyltransferase (2.3.1.26)
   acyl-CoA + 2 H+ + zymosterol => coenzyme A(4-) + zymosterol ester  (endoplasmic reticulum)
   Genes: KAE8352024.1

819. artificial
   2.59985 zymosterol => zymosterol  (endoplasmic reticulum)

820. artificial 0 1 1 1 1 0 1 1 1 1 0 1 1 1 1 0 1 1 1 1 0 1 1 1 1
   0.96 cholesterol 1g + 0.04 zymosterol => sterol  (endoplasmic reticulum)

821. 3-hydroxyacyl-CoA dehydrogenase (1.1.1.35|1.1.1.211), EC 2.3.1.16
   3-oxo-hexacosanoyl-CoA(4-) + H+ + NADPH(4-) => (S)-3-hydroxyhexacosanoyl-CoA + NADP(3-)  (endoplasmic reticulum)
   Genes: KAE8349246.1 or KAE8350662.1 or KAE8348834.1

822. enoyl-CoA hydratase (4.2.1.17|4.2.1.74), EC 1.1.1.35, 2.3.1.16
   (S)-3-hydroxyhexacosanoyl-CoA => (2E)-hexacosenoyl-CoA + water  (endoplasmic reticulum)
   Genes: KAE8349246.1 or KAE8350662.1 or KAE8348834.1

823. (1.3.1.93)
   (2E)-hexacosenoyl-CoA + H+ + NADPH(4-) => hexacosanoyl-CoA + NADP(3-)  (endoplasmic reticulum)
   Genes: KAE8351757.1

824. (1.14.13.70)
   2 H+ + lanosterol + 3 NADPH(4-) + 3 dioxygen => 4,4-dimethyl-5alpha-cholesta-8,14,24-trien-3beta-ol + formate + 4 water + 3 NADP(3-)  (endoplasmic reticulum)
   Genes: KAE8354520.1

825. 4.4-dimethyl-5a-cholesta-8.24-dien-3b-ol:NADP+ D14-oxidoreductase (1.3.1.70)
   4,4-dimethyl-5alpha-cholesta-8,14,24-trien-3beta-ol + H+ + NADPH(4-) => 14-demethyllanosterol + NADP(3-)  (endoplasmic reticulum)
   Genes: KAE8351812.1

826. squalene.NADPH-hemoprotein:oxygen oxidoreductase (2.3-epoxidizing) (1.14.14.17)
   H+ + NADPH(4-) + dioxygen + squalene => (S)-2,3-epoxysqualene + water + NADP(3-)  (endoplasmic reticulum)
   Genes: KAE8348921.1

827. (S)-2.3-Epoxysqualene mutase (cyclizing. lanosterol-forming) (5.4.99.7)
   (S)-2,3-epoxysqualene => lanosterol  (endoplasmic reticulum)
   Genes: KAE8351756.1

828. sterol O-acyltransferase (2.3.1.26)
   acyl-CoA + 2 H+ + lanosterol => coenzyme A(4-) + lanosteryl ester  (endoplasmic reticulum)
   Genes: KAE8352024.1

829. 4alpha-methylsterol monooxygenase (1.14.18.9|1.14.13.72)
   4alpha-formyl-5alpha-cholesta-8,24-dien-3beta-ol + H+ + NADPH(4-) + dioxygen => water + NADP(3-) + 4alpha-carboxy-5alpha-cholesta-8,24-dien-3beta-ol  (endoplasmic reticulum)
   Genes: KAE8348433.1 or KAE8355904.1

830. squalene synthase (2.5.1.21)
   2 2-trans,6-trans-farnesyl diphosphate(3-) + H+ + NADPH(4-) => NADP(3-) + 2 diphosphate(3-) + squalene  (endoplasmic reticulum)
   Genes: KAE8355706.1

831. diphosphate phosphohydrolase (3.6.1.1)
   water + diphosphate(3-) => H+ + 2 hydrogenphosphate  (endoplasmic reticulum)
   Genes: KAE8352098.1 or KAE8350743.1

832. primary alcohol:NAD+ oxidoreductase (1.1.1.1)
   2-Methylbutanal + H+ + NADPH(4-) => 2-methylbutan-1-ol + NADP(3-)  (endoplasmic reticulum)
   Genes: KAE8349837.1 or KAE8355568.1 or KAE8352205.1

833. primary alcohol:NAD+ oxidoreductase (1.1.1.1)
   2-Methylbutanal + H+ + NADH(2-) <=> 2-methylbutan-1-ol + NAD(1-)  (endoplasmic reticulum)
   Genes: KAE8349837.1 or KAE8355568.1 or KAE8352205.1

834. alcohol dehydrogenase (1.1.1.-)
   NAD(1-) + dodecan-1-ol <=> dodecanal + H+ + NADH(2-)  (endoplasmic reticulum)

835. primary alcohol:NAD+ oxidoreductase (1.1.1.1)
   2-methylpropanal + H+ + NADH(2-) <=> isobutanol + NAD(1-)  (endoplasmic reticulum)
   Genes: KAE8349837.1 or KAE8355568.1 or KAE8352205.1

836. choline dehydrogenase (1.1.1.1)
   choline + NAD(1-) <=> betaine aldehyde + H+ + NADH(2-)  (endoplasmic reticulum)
   Genes: KAE8349837.1 or KAE8355568.1 or KAE8352205.1

837. choline dehydrogenase (1.1.1.1)
   betaine aldehyde + H+ + NADPH(4-) => choline + NADP(3-)  (endoplasmic reticulum)
   Genes: KAE8349837.1 or KAE8355568.1 or KAE8352205.1

838. glycine cleavage system (1.4.4.2|1.8.1.4|2.1.2.10)
   glycine zwitterion + NAD(1-) + (6S)-5,6,7,8-tetrahydrofolate <=> carbon dioxide + (6R)-5,10-methylenetetrahydrofolate(2-) + NADH(2-) + ammonium  (endoplasmic reticulum)
   Genes: KAE8355581.1

839. NADH:ferricytochrome-b5 oxidoreductase (1.6.2.2)
   2 ferricytochrome b5 + NADH(2-) <=> 2 ferrocytochrome b5 + H+ + NAD(1-)  (endoplasmic reticulum)
   Genes: KAE8350648.1

840. episterol,ferrocytochrome b5:oxygen oxidoreductase 5,6-dehydrogenating (1.14.19.20)
   9xi-episterol + 2 ferrocytochrome b5 + 2 H+ + dioxygen => 5,7,24(28)-ergostatrienol + 2 ferricytochrome b5 + 2 water  (endoplasmic reticulum)
   Genes: KAE8354478.1

841. Dihydrolipoamide:NAD+ oxidoreductase (1.8.1.4)
   (R)-dihydrolipoamide + NAD(1-) <=> H+ + (R)-lipoamide + NADH(2-)  (endoplasmic reticulum)
   Genes: KAE8356582.1

842. glycine:lipoylprotein oxidoreductase (decarboxylating and acceptor-aminomethylating) (1.4.4.2)
   glycine zwitterion + (R)-lipoamide => S-aminomethyldihydrolipoamide + carbon dioxide  (endoplasmic reticulum)
   Genes: KAE8355089.1

843. S-aminomethyldihydrolipoylprotein:(6S)-tetrahydrofolate aminomethyltransferase (ammonia-forming) (2.1.2.10)
   S-aminomethyldihydrolipoamide + H+ + (6S)-5,6,7,8-tetrahydrofolate => (R)-dihydrolipoamide + (6R)-5,10-methylenetetrahydrofolate(2-) + ammonium  (endoplasmic reticulum)
   Genes: KAE8355581.1

844. alcohol dehydrogenase (isobutanol) (1.1.1.1)
   2-methylpropanal + H+ + NADPH(4-) => isobutanol + NADP(3-)  (endoplasmic reticulum)
   Genes: KAE8349837.1 or KAE8355568.1 or KAE8352205.1

845. glutathione:NADP+ oxidoreductase (1.8.1.7)
   oxidized glutathione + H+ + NADPH(4-) => 2 reduced glutathione + NADP(3-)  (endoplasmic reticulum)
   Genes: KAE8349299.1

846. glutathione:hydrogen-peroxide oxidoreductase (1.11.1.9)
   2 reduced glutathione + hydrogen peroxide => oxidized glutathione + 2 water  (endoplasmic reticulum)
   Genes: KAE8350069.1

847. L-glutamate:NADP+ oxidoreductase (deaminating) (1.4.1.3|1.4.1.4|1.4.1.13)_0_1_1_1_1_0_1_1_1_1_1_1_1_1_1_1_1_1_1_1_0_1_1_1_1
   2-oxoglutarate + H+ + NADPH(4-) + ammonium => L-glutamate + water + NADP(3-)  (endoplasmic reticulum)
   Genes: KAE8351419.1

848. L-Aspartate:2-oxoglutarate aminotransferase (2.6.1.1)_0_1_1_1_1_0_1_1_1_1_1_1_1_1_1_1_1_1_1_1_0_1_1_1_1
   L-glutamate + oxaloacetate(2-) <=> 2-oxoglutarate + L-aspartate  (endoplasmic reticulum)
   Genes: KAE8355837.1

849. L-Phenylalanine:2-oxoglutarate aminotransferase (2.6.1.1|2.6.1.5|2.6.1.9|2.6.1.57)_0_1_1_1_1_0_1_1_1_1_1_1_1_1_1_1_1_1_1_1_0_1_1_1_1
   L-glutamate + keto-phenylpyruvate <=> 2-oxoglutarate + L-phenylalanine zwitterion  (endoplasmic reticulum)
   Genes: KAE8352285.1

850. L-tyrosine:2-oxoglutarate aminotransferase (2.6.1.1|2.6.1.5|2.6.1.9|2.6.1.57)_0_0_0_0_0_0_0_0_0_0_1_1_1_1_1_1_1_1_1_1_0_0_0_0_0
   3-(4-hydroxyphenyl)pyruvate + L-glutamate <=> 2-oxoglutarate + L-tyrosine zwitterion  (endoplasmic reticulum)
   Genes: KAE8352285.1

851. L-Tyrosine:oxygen oxidoreductase (deaminating) (1.4.3.2)_0_0_0_0_0_0_0_0_0_0_1_1_1_1_1_1_1_1_1_1_0_0_0_0_0
   water + dioxygen + L-tyrosine zwitterion => 3-(4-hydroxyphenyl)pyruvate + hydrogen peroxide + ammonium  (endoplasmic reticulum)
   Genes: KAE8356073.1

852. L-Phenylalanine:oxygen oxidoreductase (deaminating) (1.4.3.2)_0_1_1_1_1_0_1_1_1_1_1_1_1_1_1_1_1_1_1_1_0_1_1_1_1
   water + dioxygen + L-phenylalanine zwitterion => hydrogen peroxide + ammonium + keto-phenylpyruvate  (endoplasmic reticulum)
   Genes: KAE8356073.1

853. L-Aspartic acid:oxygen oxidoreductase (deaminating) (1.4.3.2)_0_1_1_1_1_0_1_1_1_1_1_1_1_1_1_1_1_1_1_1_0_1_1_1_1
   L-aspartate + water + dioxygen => hydrogen peroxide + ammonium + oxaloacetate(2-)  (endoplasmic reticulum)
   Genes: KAE8356073.1

854. very-long-chain acyl-CoA:malonyl-CoA C-acyltransferase (decarboxylating) (2.3.1.199)
   H+ + malonyl-CoA(5-) + tetracosanoyl-CoA => 3-oxo-hexacosanoyl-CoA(4-) + carbon dioxide + coenzyme A(4-)  (endoplasmic reticulum)
   Genes: KAE8355946.1

855. Deoxyadenosine:orthophosphate ribosyltransferase (2.4.2.1)
   2'-deoxyadenosine + hydrogenphosphate => 2-deoxy-alpha-D-ribose 1-phosphate(2-) + adenine  (cytosol)
   Genes: KAE8348224.1

856. 2-deoxy-D-ribose 1-phosphate 1.5-phosphomutase (5.4.2.7)
   2-deoxy-alpha-D-ribose 1-phosphate(2-) => 2-deoxy-D-ribose 5-phosphate  (cytosol)
   Genes: KAE8356580.1

857. (2.5.1.-)
   2-trans,6-trans-farnesyl diphosphate(3-) + water + 2 H+ + ferroheme b => heme O + diphosphate(3-)  (mitochondrion)

858. diphosphate phosphohydrolase (3.6.1.1)
   water + diphosphate(3-) => H+ + 2 hydrogenphosphate  (mitochondrion)
   Genes: KAE8352098.1 or KAE8350743.1

859. (2.5.1.-)
   isopentenyl diphosphate + all-trans-pentaprenyl diphosphate(3-) => all-trans-hexaprenyl diphosphate + diphosphate(3-)  (mitochondrion)

860. (2.5.1.-)
   3,4-dihydroxybenzoate + all-trans-hexaprenyl diphosphate => 3-hexaprenyl-4,5-dihydroxybenzoate + diphosphate(3-)  (mitochondrion)

861. S-adenosyl-L-methionine:3-hexaprenyl-4.5-dihydroxylate O-methyltransferase (2.1.1.114)
   3-hexaprenyl-4,5-dihydroxybenzoate + S-adenosyl-L-methionine zwitterion => 3-hexaprenyl-4-hydroxy-5-methoxybenzoate + S-adenosyl-L-homocysteine zwitterion + H+  (mitochondrion)

862. carboxy lyase (4.1.1.-)
   3-hexaprenyl-4-hydroxy-5-methoxybenzoate => 2-hexaprenyl-6-methoxyphenol + carbon dioxide  (mitochondrion)

863. (1.14.13.-)
   2-hexaprenyl-6-methoxyphenol + dioxygen => 2-Hexaprenyl-6-methoxy-1,4-benzoquinone + water  (mitochondrion)

864. (2.1.1.201)
   2-Hexaprenyl-6-methoxy-1,4-benzoquinone + S-adenosyl-L-methionine zwitterion => 2-hexaprenyl-6-methoxy-3-methyl-1,4-benzoquinone + S-adenosyl-L-homocysteine zwitterion + 2 H+  (mitochondrion)
   Genes: KAE8356462.1

865. (1.14.13.-) 1 1 1 1 1 1 1 1 1 1 0 0 0 0 0
   2-hexaprenyl-6-methoxy-3-methyl-1,4-benzoquinone + H+ + NADH(2-) + dioxygen => 2-hexaprenyl-5-hydroxy-6-methoxy-3-methyl-1,4-benzoquinone + water + NAD(1-)  (mitochondrion)

866. S-adenosyl-L-methionine:2-hexaprenyl-3-methyl-5-hydroxy-6-methoxy-1.4-benzoquinone 3-O-methyltransferase (2.1.1.64)
   2-hexaprenyl-5-hydroxy-6-methoxy-3-methyl-1,4-benzoquinone + S-adenosyl-L-methionine zwitterion => S-adenosyl-L-homocysteine zwitterion + 2 H+ + ubiquinone-6  (mitochondrion)
   Genes: KAE8348648.1

867. (S)-malate:NAD+ oxidoreductase (1.1.1.37|1.1.1.299)
   (S)-malate + NAD(1-) <=> H+ + NADH(2-) + oxaloacetate(2-)  (mitochondrion)
   Genes: KAE8354116.1 or KAE8348738.1

868. dihydrofolate:NAD+ oxidoreductase (1.5.1.3)
   dihydrofolate(2-) + NAD(1-) <=> folate(2-) + H+ + NADH(2-)  (mitochondrion)
   Genes: KAE8352126.1

869. dihydrofolate:NADP+ oxidoreductase (1.5.1.3)
   folate(2-) + H+ + NADPH(4-) => dihydrofolate(2-) + NADP(3-)  (mitochondrion)
   Genes: KAE8352126.1

870. 5.6.7.8-tetrahydrofolate:NADP+ oxidoreductase (1.5.1.3)
   dihydrofolate(2-) + H+ + NADPH(4-) => NADP(3-) + (6S)-5,6,7,8-tetrahydrofolate  (mitochondrion)
   Genes: KAE8352126.1

871. (S)-Malate:NADP+ oxidoreductase(oxaloacetate-decarboxylating) (1.1.1.40), EC 1.1.1.38
   (S)-malate + NADP(3-) => carbon dioxide + NADPH(4-) + pyruvate  (mitochondrion)
   Genes: KAE8351559.1

872. (1.1.1.86)
   (S)-2-acetyl-2-hydroxybutanoate + H+ + NADPH(4-) => (2R,3R)-2,3-dihydroxy-3-methylpentanoate + NADP(3-)  (mitochondrion)
   Genes: KAE8354718.1

873. (R)-2.3-Dihydroxy-3-methylpentanoate hydro-lyase (4.2.1.9)
   (2R,3R)-2,3-dihydroxy-3-methylpentanoate => (S)-3-methyl-2-oxopentanoate + water  (mitochondrion)
   Genes: KAE8353112.1

874. L-Isoleucine:2-oxoglutarate aminotransferase (2.6.1.42)
   (S)-3-methyl-2-oxopentanoate + L-glutamate => 2-oxoglutarate + L-isoleucine zwitterion  (mitochondrion)
   Genes: KAE8349749.1 or KAE8351778.1

875. For malate/oxaloacetate (1.1.99.40)
   2-oxoglutarate + (S)-malate <=> (R)-2-hydroxyglutarate + oxaloacetate(2-)  (mitochondrion)
   Genes: KAE8350471.1

876. (R)-2-hydroxyglutarate:pyruvate oxidoreductase [(R)-lactate-forming] (1.1.99.40)
   2-oxoglutarate + (R)-lactate <=> (R)-2-hydroxyglutarate + pyruvate  (mitochondrion)
   Genes: KAE8350471.1

877. pyruvate:NAD+ 2-oxidoreductase (CoA-acetylating) (1.2.4.1|1.8.1.4|2.3.1.12)
   coenzyme A(4-) + NAD(1-) + pyruvate => acetyl-CoA(4-) + carbon dioxide + NADH(2-)  (mitochondrion)
   Genes: KAE8349345.1

878. acetyl-CoA:L-glutamate N-acetyltransferase (2.3.1.1)
   acetyl-CoA(4-) + L-glutamate => N-acetyl-L-glutamate(2-) + coenzyme A(4-) + H+  (mitochondrion)
   Genes: KAE8350907.1

879. ATP:N-acetyl-L-glutamate 5-phosphotransferase (2.7.2.8)
   N-acetyl-L-glutamate(2-) + ATP(4-) => N-acetyl-L-glutamyl 5-phosphate + ADP(3-)  (mitochondrion)
   Genes: KAE8350433.1

880. N-acetyl-L-glutamate-5-semialdehyde:NADP+ 5-oxidoreductase (phosphrylating) (1.2.1.38)
   N-acetyl-L-glutamyl 5-phosphate + 2 H+ + NADPH(4-) => N-acetyl-L-glutamate 5-semialdehyde + NADP(3-) + hydrogenphosphate  (mitochondrion)

881. N2-Acetyl-L-ornithine:2-oxoglutarate aminotransferase (2.6.1.11)
   N-acetyl-L-glutamate 5-semialdehyde + L-glutamate => N(2)-acetyl-L-ornithine zwitterion + 2-oxoglutarate + H+  (mitochondrion)
   Genes: KAE8352665.1

882. N2-Acetyl-L-ornithine:L-glutamate N-acetyltransferase (2.3.1.35)
   N(2)-acetyl-L-ornithine zwitterion + L-glutamate => N-acetyl-L-glutamate(2-) + L-ornithinium(1+)  (mitochondrion)
   Genes: KAE8350938.1

883. 2-Oxoglutarate dehydrogenase complex (1.2.4.2|1.8.1.4|2.3.1.40.5), EC 2.3.1.61
   2-oxoglutarate + coenzyme A(4-) + NAD(1-) => carbon dioxide + NADH(2-) + succinyl-CoA  (mitochondrion)
   Genes: KAE8349069.1

884. NADH:ubiquinone oxidoreductase (1.6.5.2|1.6.5.9|1.6.5.11 )
   H+ + NADH(2-) + ubiquinone-6 => NAD(1-) + ubiquinol-6  (mitochondrion)
   Genes: KAE8353022.1

885. (S)-malate:NAD+ oxidoreductase (decarboxylating) (1.1.1.38|1.1.1.39)
   (S)-malate + NAD(1-) => carbon dioxide + NADH(2-) + pyruvate  (mitochondrion)
   Genes: KAE8351559.1

886. Complex I (7.1.1.2)
   5 H+ + NADH(2-) + ubiquinone-6 => 4 H+ + NAD(1-) + ubiquinol-6  (mitochondrion)
   Genes: KAE8353069.1

887. isocitrate:NAD+ oxidoreductase (decarboxylating) (1.1.1.41|1.1.1.286)
   isocitric acid + NAD(1-) => 2-oxoglutarate + carbon dioxide + NADH(2-)  (mitochondrion)
   Genes: KAE8353152.1

888. L-Leucine:2-oxoglutarate aminotransferase (2.6.1.6|2.6.1.42|2.6.1.67)
   4-methyl-2-oxopentanoate + L-glutamate <=> 2-oxoglutarate + L-leucine zwitterion  (mitochondrion)
   Genes: KAE8349749.1 or KAE8351778.1

889. D-arabinitol:NAD+ 2-oxidoreductase (D-ribulose-forming) (1.1.1.250)
   D-arabinitol + NAD(1-) <=> H+ + NADH(2-) + D-ribulose  (mitochondrion)
   Genes: KAE8352163.1

890. glycine cleavage system (1.4.4.2|1.8.1.4|2.1.2.10)
   glycine zwitterion + NAD(1-) + (6S)-5,6,7,8-tetrahydrofolate <=> carbon dioxide + (6R)-5,10-methylenetetrahydrofolate(2-) + NADH(2-) + ammonium  (mitochondrion)
   Genes: KAE8355581.1

891. 5.10-Methylenetetrahydrofolate:glycine hydroxymethyltransferase (2.1.2.1)
   L-serine zwitterion + (6S)-5,6,7,8-tetrahydrofolate <=> glycine zwitterion + water + (6R)-5,10-methylenetetrahydrofolate(2-)  (mitochondrion)
   Genes: KAE8348615.1

892. succinyl-CoA:glycine C-succinyltransferase (decarboxylating) (2.3.1.37)
   glycine zwitterion + succinyl-CoA => 5-amino-4-oxopentanoate + carbon dioxide + coenzyme A(4-)  (mitochondrion)
   Genes: KAE8355521.1

893. 3-hydroxypropionyl-CoA synthetase (6.2.1.-)
   3-hydroxypropionate + ATP(4-) + coenzyme A(4-) => 3-hydroxypropanoyl-CoA(4-) + ADP(3-) + hydrogenphosphate  (mitochondrion)

894. (3.1.2.4)
   3-hydroxypropanoyl-CoA(4-) + water => 3-hydroxypropionate + coenzyme A(4-) + H+  (mitochondrion)
   Genes: KAE8349697.1

895. long-chain-fatty-acid:CoA ligase (AMP-forming) (6.2.1.3)
   (3Z)-octenoate + ATP(4-) + coenzyme A(4-) => (3Z)-octenoyl-CoA + AMP(2-) + diphosphate(3-)  (mitochondrion)
   Genes: KAE8348598.1 or KAE8349095.1

896. palmitoyl-CoA hydrolase (3.1.2.2|3.1.2.22)
   (3Z)-octenoyl-CoA + water => (3Z)-octenoate + coenzyme A(4-) + H+  (mitochondrion)
   Genes: KAE8350785.1 or KAE8355563.1 or KAE8350502.1

897. CoA nucleotidohydrolase (3.6.1.-)
   coenzyme A(4-) + water => 2 H+ + D-pantetheine 4'-phosphate(2-) + adenosine 3',5'-bismonophosphate(4-)  (mitochondrion)

898. ATP:AMP phosphotransferase (2.7.4.3)
   AMP(2-) + ATP(4-) => 2 ADP(3-)  (mitochondrion)
   Genes: KAE8350744.1

899. Succinate:CoA ligase (ADP-forming) (6.2.1.5)
   ADP(3-) + hydrogenphosphate + succinyl-CoA => ATP(4-) + coenzyme A(4-) + succinate(2-)  (mitochondrion)
   Genes: KAE8349811.1

900. ATP:glycerol 3-phosphotransferase (2.7.1.30)
   ATP(4-) + glycerol => ADP(3-) + sn-glycerol 3-phosphate(2-) + H+  (mitochondrion)
   Genes: KAE8348651.1

901. (7.2.2.19|7.1.2.2|7.1.2.1), EC 3.6.3.14
   ADP(3-) + 3 H+ + hydrogenphosphate => ATP(4-) + water + 2 H+  (mitochondrion)
   Genes: KAE8356112.1

902. 5-Formyltetrahydrofolate cyclo-ligase (ADP-forming) (6.3.3.2)
   (6S)-5-formyltetrahydrofolate + ATP(4-) => ADP(3-) + (6R)-5,10-methenyltetrahydrofolate + hydrogenphosphate  (mitochondrion)
   Genes: KAE8354093.1

903. ATP:GDP phosphotransferase (2.7.4.6)
   ATP(4-) + GDP(3-) <=> ADP(3-) + GTP(4-)  (mitochondrion)
   Genes: KAE8355785.1

904. GTP:D-mannose-1-phosphate guanylyltransferase (2.7.7.13)
   GTP(4-) + H+ + alpha-D-mannose 1-phosphate(2-) => GDP-alpha-D-mannose(2-) + diphosphate(3-)  (mitochondrion)
   Genes: KAE8351640.1 or KAE8355841.1

905. ADP-sugar diphosphatase (3.6.1.21)
   GDP-alpha-D-mannose(2-) + water => GMP(2-) + 2 H+ + alpha-D-mannose 1-phosphate(2-)  (mitochondrion)
   Genes: KAE8354835.1

906. ATP:GMP phosphotransferase (2.7.4.8)
   ATP(4-) + GMP(2-) => ADP(3-) + GDP(3-)  (mitochondrion)
   Genes: KAE8349421.1

907. (3.6.1.5|3.6.5.1|3.6.5.2|3.6.5.3|3.6.5.4|3.6.5.5|3.6.5.6)
   GTP(4-) + water => GDP(3-) + H+ + hydrogenphosphate  (mitochondrion)
   Genes: KAE8351565.1 or KAE8354719.1

908. S-Aminomethyldihydrolipoylprotein:(6S)-tetrahydrofolate aminomethyltransferase (ammonia-forming) (2.1.2.10)
   water + (6R)-5,10-methenyltetrahydrofolate => (6S)-5-formyltetrahydrofolate + H+  (mitochondrion)
   Genes: KAE8355581.1

909. ATP:adenylylsulfate 3'-phosphotransferase (2.7.1.25)
   5'-adenylyl sulfate(2-) + ATP(4-) => ADP(3-) + H+ + 3'-phosphonato-5'-adenylyl sulfate(4-)  (mitochondrion)
   Genes: KAE8355579.1

910. 3'-phospho-5'-adenylyl sulfate 3'-phosphohydrolase (3.1.3.7)
   water + 3'-phosphonato-5'-adenylyl sulfate(4-) => 5'-adenylyl sulfate(2-) + hydrogenphosphate  (mitochondrion)
   Genes: KAE8354440.1 or KAE8356436.1

911. ATP:NADH 2'-phosphotransferase (2.7.1.86)
   ATP(4-) + NADH(2-) => ADP(3-) + H+ + NADPH(4-)  (mitochondrion)
   Genes: KAE8356090.1 or KAE8349799.1

912. (R)-2.3-dihydroxy-3-methylbutanoate:NADP+ oxidoreductase (isomerizing) (1.1.1.86|1.1.1.383)
   (S)-2-acetolactate + NADPH(4-) => (R)-2,3-dihydroxy-3-methylbutanoate + NADP(3-)  (mitochondrion)
   Genes: KAE8354718.1

913. (R)-2.3-Dihydroxy-3-methylbutanoate hydro-lyase (4.2.1.9)
   (R)-2,3-dihydroxy-3-methylbutanoate => 3-methyl-2-oxobutanoate + water  (mitochondrion)
   Genes: KAE8353112.1

914. 5.10-Methylenetetrahydrofolate:3-methyl-2-oxobutanoate hydroxymethyltransferase (2.1.2.11)
   3-methyl-2-oxobutanoate + water + (6R)-5,10-methylenetetrahydrofolate(2-) => 2-dehydropantoate + (6S)-5,6,7,8-tetrahydrofolate  (mitochondrion)
   Genes: KAE8356426.1

915. 5.6.7.8-tetrahydrofolate:NAD+ oxidoreductase (1.5.1.3)
   NAD(1-) + (6S)-5,6,7,8-tetrahydrofolate <=> dihydrofolate(2-) + H+ + NADH(2-)  (mitochondrion)
   Genes: KAE8352126.1

916. 3-Hydroxy-2-methylpropanoate:NAD+ oxidoreductase (1.1.1.31|1.1.1.35)
   H+ + (S)-methylmalonate semialdehyde + NADH(2-) => (S)-3-hydroxyisobutyrate + NAD(1-)  (mitochondrion)
   Genes: KAE8356012.1

917. formate:NAD+ oxidoreductase (1.2.1.2|1.17.1.9)
   formate + NAD(1-) => carbon dioxide + NADH(2-)  (mitochondrion)
   Genes: KAE8349710.1

918. acetyl-CoA:3-methyl-2-oxobutanoate C-acetyltransferase (thioester-hydrolysing. carboxymethyl-forming);3-Carboxy-3-hydroxy-4-methylpentanoate 3-methyl-2-oxobutanoate-lyase (CoA-acetylating) (2.3.3.13)
   3-methyl-2-oxobutanoate + acetyl-CoA(4-) + water => 3-Carboxy-3-hydroxy-4-methylpentanoate + coenzyme A(4-)  (mitochondrion)

919. L-Valine:2-oxoglutarate aminotransferase (2.6.1.6|2.6.1.42)
   3-methyl-2-oxobutanoate + L-glutamate => 2-oxoglutarate + L-valine zwitterion  (mitochondrion)
   Genes: KAE8349749.1 or KAE8351778.1

920. Isocitrate:NADP+ oxidoreductase (decarboxylating) (1.1.1.42)
   isocitric acid + NADP(3-) => 2-oxoglutarate + carbon dioxide + NADPH(4-)  (mitochondrion)
   Genes: KAE8350447.1

921. (1.14.13.-)
   3-hexaprenyl-4-aminobenzoate + H+ + NADPH(4-) + dioxygen => 3-hexaprenyl-4,5-dihydroxybenzoate + water + NADP(3-)  (mitochondrion)

922. succinate-semialdehyde:NADP+ oxidoreductase (1.2.1.16|1.2.1.79)
   water + NADP(3-) + succinicate semialdehyde(1-) => 2 H+ + NADPH(4-) + succinate(2-)  (mitochondrion)
   Genes: KAE8354443.1

923. 2-hexaprenyl-3-methyl-6-methoxy-1.4-benzoquinone.acceptor:oxygen oxidoreductase (5-hydroxylating) (1.14.99.60)
   2-hexaprenyl-6-methoxy-3-methyl-1,4-benzoquinone + H+ + NADPH(4-) + dioxygen => 2-hexaprenyl-5-hydroxy-6-methoxy-3-methyl-1,4-benzoquinone + water + NADP(3-)  (mitochondrion)
   Genes: KAE8351245.1

924. 5.6.7.8-tetrahydrofolate:NADP+ oxidoreductase (1.5.1.3)
   folate(2-) + 2 H+ + 2 NADPH(4-) => 2 NADP(3-) + (6S)-5,6,7,8-tetrahydrofolate  (mitochondrion)
   Genes: KAE8352126.1

925. 4-coumaryl alcohol:NADP+ oxidoreductase (1.1.1.195)
   4-coumaric aldehyde + H+ + NADPH(4-) => 4-coumaryl alcohol + NADP(3-)  (mitochondrion)
   Genes: KAE8351241.1

926. (1.2.3.-)
   4-coumaryl alcohol + dioxygen => 4-coumaric aldehyde + hydrogen peroxide  (mitochondrion)

927. D-arabinitol:NADP+ oxidoreductase (1.1.1.287)
   H+ + NADPH(4-) + D-ribulose => D-arabinitol + NADP(3-)  (mitochondrion)
   Genes: KAE8352934.1

928. 4-hydroxybenzoate.NADPH:oxygen oxidoreductase (3-hydroxylating) (1.14.13.2|1.14.13.33)
   4-hydroxybenzoate + H+ + NADPH(4-) + dioxygen => 3,4-dihydroxybenzoate + water + NADP(3-)  (mitochondrion)
   Genes: KAE8354179.1

929. (3.1.3.-)
   water + NADPH(4-) => NADH(2-) + hydrogenphosphate  (mitochondrion)

930. Complex II (1.3.5.1), EC 1.3.5.4
   ubiquinone-6 + succinate(2-) => fumarate(2-) + ubiquinol-6  (mitochondrion)
   Genes: KAE8351320.1 or KAE8353532.1

931. (S)-malate hydro-lyase (fumarate-forming) (4.2.1.2)
   fumarate(2-) + water => (S)-malate  (mitochondrion)
   Genes: KAE8349015.1

932. ATP:acetate phosphotransferase (2.7.2.1|2.7.2.15)
   acetate + ATP(4-) => acetyl phosphate(2-) + ADP(3-)  (mitochondrion)
   Genes: KAE8350191.1

933. Acetyl phosphate phosphohydrolase (3.6.1.7)
   acetyl phosphate(2-) + water => acetate + H+ + hydrogenphosphate  (mitochondrion)
   Genes: KAE8354659.1

934. L-Glutamate:ammonia ligase (ADP-forming) (6.3.1.2)
   ATP(4-) + L-glutamate + ammonium => ADP(3-) + L-glutamine zwitterion + H+ + hydrogenphosphate  (mitochondrion)
   Genes: KAE8356004.1

935. (1.4.1.13|1.4.7.1|3.5.1.2|3.5.1.38|4.3.3.6|6.3.4.2|6.3.5.2|6.3.5.4|6.3.5.5)
   L-glutamine zwitterion + water => L-glutamate + ammonium  (mitochondrion)
   Genes: KAE8357055.1

936. L-Alanine:2-oxoglutarate aminotransferase (2.6.1.2)
   L-glutamate + pyruvate => 2-oxoglutarate + L-alanine zwitterion  (mitochondrion)
   Genes: KAE8353731.1

937. CDP-diacylglycerol:sn-glycerol-3-phosphate 3-phosphatidyltransferase (2.7.8.5)
   CDP-diacylglycerol(2-) + sn-glycerol 3-phosphate(2-) => CMP(2-) + H+ + 1-(3-sn-phosphatidyl)-sn-glycerol 3-phosphate  (mitochondrion)
   Genes: KAE8354324.1

938. Phosphatidylglycerophosphate phosphohydrolase (3.1.3.27)
   water + 1-(3-sn-phosphatidyl)-sn-glycerol 3-phosphate => phosphatidylglycerol(1-) + hydrogenphosphate  (mitochondrion)
   Genes: KAE8349292.1

939. (2.7.8.-)
   CDP-diacylglycerol(2-) + phosphatidylglycerol(1-) => cardiolipin(2-) + CMP(2-) + H+  (mitochondrion)

940. artificial
   cardiolipin(2-) + 2 H+ => 1.3746 cardiolipin 1 g (monounsaturated)  (mitochondrion)

941. (3.1.1.-)
   cardiolipin(2-) + water + 2 H+ => fatty acid + 2-monolysocardiolipin  (mitochondrion)

942. (2.3.1.-)
   acyl-CoA + 2-monolysocardiolipin => cardiolipin(2-) + coenzyme A(4-)  (mitochondrion)

943. pyruvate:2-oxobutanoate acetaldehydetransferase (decarboxylating) (2.2.1.6)
   2-oxobutanoate + H+ + pyruvate => (S)-2-acetyl-2-hydroxybutanoate + carbon dioxide  (mitochondrion)
   Genes: KAE8353313.1

944. pyruvate:pyruvate acetaldehydetransferase (decarboxylating) (2.2.1.6)
   2 H+ + 2 pyruvate => (S)-2-acetolactate + carbon dioxide  (mitochondrion)
   Genes: KAE8353313.1

945. acetyl-CoA:oxaloacetate C-acetyltransferase (thioester-hydrolysing) (2.3.3.1|2.3.3.3|2.3.3.16)
   acetyl-CoA(4-) + water + oxaloacetate(2-) => citrate(3-) + coenzyme A(4-) + H+  (mitochondrion)
   Genes: KAE8354200.1

946. citrate hydro-lyase (cis-aconitate-forming) (4.2.1.3)
   citrate(3-) => cis-aconitate(3-) + water  (mitochondrion)
   Genes: KAE8350989.1 or KAE8355384.1

947. isocitrate hydro-lyase (cis-aconitate-forming) (4.2.1.3)
   cis-aconitate(3-) + water <=> isocitric acid  (mitochondrion)
   Genes: KAE8350989.1 or KAE8355384.1

948. isocitrate glyoxylate-lyase (succinate-forming) (4.1.3.1)
   isocitric acid => glyoxylate + succinate(2-)  (mitochondrion)
   Genes: KAE8351371.1

949. all-trans-hexaprenyl diphosphate:4-hydroxybenzoate hexaprenyltransferase (2.5.1.39)
   4-hydroxybenzoate + all-trans-hexaprenyl diphosphate => 3-hexaprenyl-4-aminobenzoate + diphosphate(3-)  (mitochondrion)
   Genes: KAE8348291.1

950. (2.5.1.-)
   H+ + all-trans-hexaprenyl diphosphate + vanillate => 3-hexaprenyl-4-hydroxy-5-methoxybenzoate + diphosphate(3-)  (mitochondrion)

951. CTP:phosphatidate cytidyltransferase (2.7.7.41)
   CTP(4-) + H+ + phosphatidate => CDP-diacylglycerol(2-) + diphosphate(3-)  (mitochondrion)
   Genes: KAE8349349.1 or KAE8354965.1

952. dethiobiotin:sulfur sulfurtransferase (2.8.1.6)
   2 S-adenosyl-L-methionine zwitterion + dethiobiotin(1-) + hydrogen sulfide => biotinate + 2 5'-deoxyadenosine + 2 H+ + 2 L-methionine zwitterion  (mitochondrion)
   Genes: KAE8355489.1

953. sterol estarase (3.1.1.13)
   episterol ester + water => 9xi-episterol + fatty acid  (lipid particle)
   Genes: KAE8351415.1

954. sterol estarase (3.1.1.13)
   ergosteryl ester + water => ergosterol + fatty acid  (lipid particle)
   Genes: KAE8351415.1

955. sterol estarase (3.1.1.13)
   fecosterol ester + water => fatty acid + fecosterol  (lipid particle)
   Genes: KAE8351415.1

956. sterol estarase (3.1.1.13)
   water + lanosteryl ester => fatty acid + lanosterol  (lipid particle)
   Genes: KAE8351415.1

957. cholesterol ester acylhydrolase (3.1.1.13)
   cholesterol ester + water => cholesterol + fatty acid  (lipid particle)
   Genes: KAE8351415.1

958. sterol estarase (3.1.1.13)
   water + zymosterol ester => fatty acid + zymosterol  (lipid particle)
   Genes: KAE8351415.1

959. (3.1.3.84)
   ADP ribose 1''-phosphate + water => ADP-D-ribose(2-) + hydrogenphosphate  (cytosol)
   Genes: KAE8352590.1 or KAE8352833.1

960. Deoxyadenosine aminohydrolase (3.5.4.4)
   2'-deoxyadenosine + water + H+ => 2'-deoxyinosine + ammonium  (cytosol)
   Genes: KAE8355409.1

961. Deoxyinosine:orthophosphate ribosyltransferase (2.4.2.1|2.4.2.4)
   2'-deoxyinosine + hydrogenphosphate => 2-deoxy-alpha-D-ribose 1-phosphate(2-) + hypoxanthine  (cytosol)
   Genes: KAE8348224.1

962. cis-Aconitate carboxy-lyase (4.1.1.6)
   cis-aconitate(3-) + H+ => carbon dioxide + itaconate(2-)  (cytosol)
   Genes: KAE8353809.1

963. Phsophatidyl-L-serine carboxy-lyase (4.1.1.65)
   H+ + 3-sn-phosphatidyl-L-serine(1-) => carbon dioxide + phosphatidylethanolamine zwitterion  (mitochondrion)
   Genes: KAE8351716.1

964. carbonate hydro-lyase (carbon-dioxide-forming) (4.2.1.1)
   carbon dioxide + water <=> H+ + hydrogencarbonate  (cytosol)
   Genes: KAE8349821.1

965. carbonate hydro-lyase (carbon-dioxide-forming) (4.2.1.1)
   carbon dioxide + water <=> H+ + hydrogencarbonate  (nucleus)
   Genes: KAE8349821.1

966. 2-Isopropylmalate hydro-lyase (4.2.1.33)
   3-carboxy-3-hydroxy-4-methylpentanoate <=> 2-isopropylmaleate(2-) + water + H+  (cytosol)
   Genes: KAE8351050.1

967. (2R,3S)-3-isopropylmalate hydro-lyase (2-isopropylmaleate-forming) (4.2.1.33)
   2-isopropylmaleate(2-) + water <=> 3-carboxy-2-hydroxy-4-methylpentanoate  (cytosol)
   Genes: KAE8351050.1

968. L-serine ammonia-lyase (4.3.1.17|4.3.1.19)
   L-serine zwitterion => ammonium + pyruvate  (mitochondrion)
   Genes: KAE8353655.1 or KAE8349524.1

969. L-threonine ammonia-lyase (4.3.1.17|4.3.1.19)
   L-threonine zwitterion => 2-oxobutanoate + ammonium  (mitochondrion)
   Genes: KAE8353655.1 or KAE8349524.1

970. Cytochrome c apocytochrome-c-lyase (4.4.1.17)
   ferroheme b <=> ferrocytochrome c  (mitochondrion)
   Genes: KAE8348161.1 or KAE8353912.1

971. ferrocytochrome-c:hydrogen-peroxide oxidoreductase (1.11.1.5)
   2 ferrocytochrome c + hydrogen peroxide => 2 ferricytochrome c + 2 water  (mitochondrion)
   Genes: KAE8352915.1

972. Complex III (7.1.1.8), EC 1.10.2.2
   2 ferricytochrome c + 4 H+ + ubiquinol-6 => 2 ferrocytochrome c + 4 H+ + ubiquinone-6  (mitochondrion)
   Genes: KAE8355612.1

973. Complex IV - Ferrocytochrome-c:oxygen oxidoreductase (1.7.2.1|1.9.3.1), EC 7.1.1.9
   4 ferrocytochrome c + 8 H+ + dioxygen => 4 ferricytochrome c + 2 water + 4 H+  (mitochondrion)
   Genes: KAE8354045.1

974. long-chain alcohol oxidase (1.1.3.20)
   dodecan-1-ol + dioxygen => dodecanal + hydrogen peroxide  (peroxisome)
   Genes: KAE8355990.1

975. alcohol dehydrogenase (1.1.1.-)
   NAD(1-) + dodecan-1-ol <=> dodecanal + H+ + NADH(2-)  (peroxisome)

976. (R)-Lactate:NAD+ oxidoreductase (1.1.1.28)
   H+ + NADH(2-) + pyruvate => (R)-lactate + NAD(1-)  (peroxisome)
   Genes: KAE8355982.1

977. (S)-3-Hydroxybutanoyl-CoA:NAD+ oxidoreductase (1.1.1.35), EC 1.1.1.211, 2.3.1.16
   (R)-3-hydroxy-butanoyl-CoA + NAD(1-) => acetoacetyl-CoA(4-) + H+ + NADH(2-)  (peroxisome)
   Genes: KAE8349246.1 or KAE8350662.1 or KAE8348834.1

978. acetyl-CoA:acetyl-CoA C-acetyltransferase (2.3.1.9)
   2 acetyl-CoA(4-) <=> acetoacetyl-CoA(4-) + coenzyme A(4-)  (peroxisome)
   Genes: KAE8356924.1

979. 3-ketoacyl-CoA thiolase (2.3.1.16)
   3-oxo-(9Z,12Z,15Z)-alpha-Linolenoyl-CoA + coenzyme A(4-) => (7Z,10Z,13Z)-hexadecatrienoyl-CoA + acetyl-CoA(4-)  (peroxisome)
   Genes: KAE8349246.1 or KAE8350662.1 or KAE8348834.1

980. acyl-CoA oxidase (1.3.3.6)
   (7Z,10Z,13Z)-hexadecatrienoyl-CoA + dioxygen => (2E,7Z,10Z,13Z)-hexadecatetraenoyl-CoA + hydrogen peroxide + 2 H+  (peroxisome)
   Genes: KAE8353479.1

981. enoyl-CoA hydratase (4.2.1.17|4.2.1.74), EC 1.1.1.35, 2.3.1.16
   (2E,7Z,10Z,13Z)-hexadecatetraenoyl-CoA + water => (R)-3-hydroxy-(7Z,10Z,13Z)-hexadecatrienoyl-CoA  (peroxisome)
   Genes: KAE8349246.1 or KAE8350662.1 or KAE8348834.1

982. 3-hydroxyacyl-CoA dehydrogenase (1.1.1.35|1.1.1.211), EC 2.3.1.16
   (R)-3-hydroxy-(7Z,10Z,13Z)-hexadecatrienoyl-CoA + NAD(1-) => 3-oxo-(7Z,10Z,13Z)-hexadecatrienoyl-CoA + H+ + NADH(2-)  (peroxisome)
   Genes: KAE8349246.1 or KAE8350662.1 or KAE8348834.1

983. 3-ketoacyl-CoA thiolase (2.3.1.16)
   3-oxo-(7Z,10Z,13Z)-hexadecatrienoyl-CoA + coenzyme A(4-) => (5Z,8Z,11Z)-tetradecatrienoyl-CoA + acetyl-CoA(4-)  (peroxisome)
   Genes: KAE8349246.1 or KAE8350662.1 or KAE8348834.1

984. acyl-CoA oxidase (1.3.3.6)
   (5Z,8Z,11Z)-tetradecatrienoyl-CoA + dioxygen => (2E,5Z,8Z,11Z)-tetradecatetraenoyl-CoA + hydrogen peroxide + 2 H+  (peroxisome)
   Genes: KAE8353479.1

985. Delta3-Delta2-enoyl-CoA isomerase (5.3.3.8)
   (2E,5Z,8Z,11Z)-tetradecatetraenoyl-CoA <=> (3E,5Z,8Z,11Z)-tetradecatetraenoyl-CoA + H+  (peroxisome)
   Genes: KAE8350431.1 or KAE8354786.1

986. Delta3-Delta2-enoyl-CoA isomerase (5.3.3.8)
   (3E,5Z,8Z,11Z)-tetradecatetraenoyl-CoA <=> (2E,4Z,8Z,11Z)-tetradecatetraenoyl-CoA  (peroxisome)
   Genes: KAE8350431.1 or KAE8354786.1

987. 2.4-dienoyl-CoA reductase (NADPH) (1.3.1.34)
   (2E,4Z,8Z,11Z)-tetradecatetraenoyl-CoA + H+ + NADPH(4-) => (3E,8Z,11Z)-tetradecatrienoyl-CoA + NADP(3-)  (peroxisome)
   Genes: KAE8348782.1

988. Delta3-Delta2-enoyl-CoA isomerase (5.3.3.8)
   (3E,8Z,11Z)-tetradecatrienoyl-CoA <=> (2E,8Z,11Z)-tetradecatrienoyl-CoA  (peroxisome)
   Genes: KAE8350431.1 or KAE8354786.1

989. enoyl-CoA hydratase (4.2.1.17|4.2.1.74), EC 1.1.1.35, 2.3.1.16
   (2E,8Z,11Z)-tetradecatrienoyl-CoA + water => (R)-3-hydroxy-(8Z,11Z)-tetradecadienoyl-CoA  (peroxisome)
   Genes: KAE8349246.1 or KAE8350662.1 or KAE8348834.1

990. 3-hydroxyacyl-CoA dehydrogenase (1.1.1.35|1.1.1.211), EC 2.3.1.16
   (R)-3-hydroxy-(8Z,11Z)-tetradecadienoyl-CoA + H+ + NAD(1-) => 3-oxo-(8Z,11Z)-tetradecadienoyl-CoA + NADH(2-)  (peroxisome)
   Genes: KAE8349246.1 or KAE8350662.1 or KAE8348834.1

991. 3-ketoacyl-CoA thiolase (2.3.1.16)
   3-oxo-(8Z,11Z)-tetradecadienoyl-CoA + coenzyme A(4-) => (6Z,9Z)-dodecadienoyl-CoA + acetyl-CoA(4-) + 2 H+  (peroxisome)
   Genes: KAE8349246.1 or KAE8350662.1 or KAE8348834.1

992. acyl-CoA oxidase (1.3.3.6)
   (6Z,9Z)-dodecadienoyl-CoA + 2 H+ + dioxygen => (2E,6Z,9Z)-dodecatrienoyl-CoA + hydrogen peroxide  (peroxisome)
   Genes: KAE8353479.1

993. enoyl-CoA hydratase (4.2.1.17|4.2.1.74), EC 1.1.1.35, 2.3.1.16
   (2E,6Z,9Z)-dodecatrienoyl-CoA + water => (R)-3-hydroxy-(6Z,9Z)-dodecadienoyl-CoA  (peroxisome)
   Genes: KAE8349246.1 or KAE8350662.1 or KAE8348834.1

994. 3-hydroxyacyl-CoA dehydrogenase (1.1.1.35|1.1.1.211), EC 2.3.1.16
   (R)-3-hydroxy-(6Z,9Z)-dodecadienoyl-CoA + H+ + NAD(1-) => 3-oxo-(6Z,9Z)-dodecadienoyl-CoA + NADH(2-)  (peroxisome)
   Genes: KAE8349246.1 or KAE8350662.1 or KAE8348834.1

995. 3-ketoacyl-CoA thiolase (2.3.1.16)
   3-oxo-(6Z,9Z)-dodecadienoyl-CoA + coenzyme A(4-) => (4Z,7Z)-decadienoyl-CoA + acetyl-CoA(4-)  (peroxisome)
   Genes: KAE8349246.1 or KAE8350662.1 or KAE8348834.1

996. acyl-CoA oxidase (1.3.3.6)
   (4Z,7Z)-decadienoyl-CoA + dioxygen => (2E,4Z,7Z)-decatrienoyl-CoA + hydrogen peroxide + 2 H+  (peroxisome)
   Genes: KAE8353479.1

997. 2.4-dienoyl-CoA reductase (NADPH) (1.3.1.34)
   (2E,4Z,7Z)-decatrienoyl-CoA + H+ + NADPH(4-) => (3E,7Z)-decadienoyl-CoA + NADP(3-)  (peroxisome)
   Genes: KAE8348782.1